Organism: Citrus clementina. PlantSEED functional roles with their genes and reactions; genes were assigned by protein similarity to curated Arabidopsis enzymes.

Anthranilate synthase, amidotransferase component (EC 4.1.3.27)
  genes: Ciclev10016176m
  L-Glutamine + Chorismate => Pyruvate + L-Glutamate + H+ + Anthranilate
Anthranilate synthase, aminase component (EC 4.1.3.27)
  genes: Ciclev10028065m, Ciclev10031010m
  L-Glutamine + Chorismate => Pyruvate + L-Glutamate + H+ + Anthranilate
Anthranilate phosphoribosyltransferase (EC 2.4.2.18)
  genes: Ciclev10020016m
  Anthranilate + PRPP => PPi + N-5-phosphoribosyl-anthranilate
Phosphoribosylanthranilate isomerase (EC 5.3.1.24)
  genes: Ciclev10032361m
  N-5-phosphoribosyl-anthranilate <=> 1-(2-carboxyphenylamino)-1-deoxyribulose 5-phosphate
Indole-3-glycerol phosphate synthase (EC 4.1.1.48)
  genes: Ciclev10015498m
  H+ + 1-(2-carboxyphenylamino)-1-deoxyribulose 5-phosphate => H2O + CO2 + Indoleglycerol phosphate
Tryptophan synthase alpha chain (EC 4.2.1.20)
  genes: Ciclev10021275m
  Indoleglycerol phosphate <=> Glyceraldehyde3-phosphate + indol
Tryptophan synthase beta chain (EC 4.2.1.20)
  genes: Ciclev10015207m, Ciclev10008204m
  L-Serine + indol => H2O + L-Tryptophan

PlantSEED subsystem: Tryptophan metabolism.
Class: Amino acids
MetaCyc pathways covered: L-tryptophan biosynthesis